Organism: Vagococcus fluvialis. Proteins placed by automatic annotation (unreviewed entries).

Other members. Genes: efp (CBF32_09180, A0A369AUU5), efp (CBF32_02035, A0A369B5Q5)

Pathway: polypeptide chain elongation (protein biosynthesis) in Vagococcus fluvialis.
